Alginate biosynthesis in Pseudomonas spelaei

Class: Glycan biosynthesis. Proteins placed by automatic annotation (unreviewed entries).

Member: GDP-mannose 6-dehydrogenase (EC 1.1.1.132). Genes: GNF76_12210 (A0A6I3W6A2)
  GDP-alpha-D-mannose + 2 NAD(+) + H2O = GDP-alpha-D-mannuronate + 2 NADH + 3 H(+) [RHEA:21728]
Member: mannuronan 5-epimerase (EC 5.1.3.37). Genes: GNF76_12235 (A0A6I3WCQ5)
  [(1->4)-beta-D-mannuronosyl](n) = [alginate](n) [RHEA:45572]
Other members. Genes: GNF76_12255 (A0A6I3W4P8), GNF76_12260 (A0A6I3W6B1), GNF76_12240 (A0A6I3WB31), GNF76_12250 (A0A6I3WEX0)
